One subsystem of BMID000000141998_fly (Mouse-GEM), a genome-scale metabolic model of Drosophila melanogaster: 109 reactions and 701 genes (part 2 of 2).
The model file names no subsystems; reactions are grouped by the subsystem or pathway that their identifiers have in BiGG, VMH, KEGG or MetaCyc, so a group may be only a fragment of its pathway.

- 5-phosphoribosyl diphosphate + 9H-xanthine => diphosphate(3-) + 5'-xanthylate(2-) in the intracellular. 1 9H-xanthine + 1 5-phosphoribosyl diphosphate = 1 diphosphate(3-) + 1 5'-xanthylate(2-) (EC 2.4.2.22, 2.4.2.8), no gene assigned. KEGG R02142. BIGG: XPPT
BIOPATH: RXN01523
BRENDA: BR47505
KEGG: R02142
METACYC: XANPRIBOSYLTRAN-RXN
MXNREF: MNXR56050
RHEA: 10800, 10801, 10802, 10803
SEED: rxn01544
UPA: UCR02142, UER00658
- H2O + ATP + L-glutamine zwitterion + 5'-xanthylate(2-) => 2 H(+) + diphosphate(3-) + AMP + L-glutamate + GMP(3-) in the intracellular. 1 H2O + 1 5'-xanthylate(2-) + 1 ATP + 1 L-glutamine zwitterion = 2 H(+) + 1 diphosphate(3-) + 1 GMP(3-) + 1 AMP + 1 L-glutamate (EC 6.3.4.1, 6.3.5.2), encoded by Dmel_CG9242_i or MetaCyc_FBGN0000239_MONOMER_i. KEGG R01231. BIGG: GMPS2
BIOPATH: RXN00486
BRENDA: BR149
KEGG: R01231
METACYC: GMP-SYN-GLUT-RXN
MXNREF: MNXR32727
REACTOME: REACT_101174, REACT_106878, REACT_107658, REACT_108131, REACT_109470, REACT_110787, REACT_114078, REACT_116095, REACT_28584, REACT_29577, REACT_30457, REACT_32520, REACT_32733, REACT_62336, REACT_628, REACT_78067, REACT_83038, REACT_86681, REACT_91249, REACT_96003, REACT_96357
RHEA: 11680, 11681, 11682, 11683
SEED: rxn00917
UPA: UCR01231, UER00296
- H2O + 5'-xanthylate(2-) => phosphate + xanthosine in the intracellular. 1 H2O + 1 5'-xanthylate(2-) = 1 xanthosine + 1 phosphate (EC 3.1.3.5), encoded by Dmel_CG11883_i or Dmel_CG11883_2_i or Dmel_CG11883_3_i or Dmel_CG30104_i or Dmel_CG32549_i or Dmel_CG32549_2_i or Dmel_CG32549_3_i or Dmel_CG32549_4_i or Dmel_CG32549_5_i or Dmel_CG3362_i or Dmel_CG42249_i or Dmel_CG42249_2_i or Dmel_CG4827_i or MetaCyc_FBGN0052549_MONOMER_i or MetaCyc_FBGN0259101_MONOMER_i or MetaCyc_FBGN0033538_MONOMER_i or MetaCyc_FBGN0034225_MONOMER_i. KEGG R02719. BIGG: NTD10, NTD10pp
BIOPATH: RXN01499
BRENDA: BS383410
KEGG: R02719
METACYC: XMPXAN-RXN
MXNREF: MNXR3872
RHEA: 28530, 28531, 28532, 28533
SEED: rxn01961
- H(+) + ADP + dAMP <=> ATP + 2'-deoxyadenosine in the intracellular. 1 H(+) + 1 dAMP + 1 ADP = 1 ATP + 1 2'-deoxyadenosine (EC 2.7.1.74, 2.7.1.76), encoded by Dmel_CG11883_i or Dmel_CG11883_2_i or Dmel_CG11883_3_i or Dmel_CG30104_i or Dmel_CG32549_i or Dmel_CG32549_2_i or Dmel_CG32549_3_i or Dmel_CG32549_4_i or Dmel_CG32549_5_i or Dmel_CG3362_i or Dmel_CG42249_i or Dmel_CG42249_2_i or Dmel_CG4827_i. KEGG R02089. BIGG: DADNK
BIOPATH: RXN00390
BRENDA: BR47802
KEGG: R02089
METACYC: DEOXYADENOSINE-KINASE-RXN
MXNREF: MNXR1405
RHEA: 23452, 23453, 23454, 23455
SEED: rxn01508
- pyruvate + dGTP(3-) => H(+) + phosphoenolpyruvate + dGDP in the intracellular. 1 pyruvate + 1 dGTP(3-) = 1 H(+) + 1 dGDP + 1 phosphoenolpyruvate (EC 2.7.1.40), encoded by Dmel_CG11249_i or Dmel_CG12229_i or Dmel_CG2964_i or Dmel_CG7069_i or Dmel_CG7070_i or Dmel_CG7362_i or Dmel_CG15547_i or Dmel_CG2210_i or Dmel_CG2210_2_i or Dmel_CG5310_i or Dmel_CG8362_i. KEGG R01858. KEGG: R01858
MXNREF: MNXR59293
RHEA: 30791, 30792, 30793, 30794
SEED: rxn01354
- H2O + dioxygen + 7,9-dihydro-1H-purine-2,6,8(3H)-trione => hydrogen peroxide + 5-hydroxyisouric acid in the intracellular. 1 H2O + 1 dioxygen + 1 7,9-dihydro-1H-purine-2,6,8(3H)-trione = 1 5-hydroxyisouric acid + 1 hydrogen peroxide (EC 1.7.3.3), encoded by Dmel_CG7171_i. KEGG R02106. BRENDA: BR36977
KEGG: R02106
MXNREF: MNXR7357
UPA: UCR02106, UER00650
- H2O + 5-phosphoribosyl diphosphate + L-glutamine zwitterion => diphosphate(3-) + L-glutamate + 5-phosphonato-D-ribosylaminium(1-) in the intracellular. 1 H2O + 1 L-glutamine zwitterion + 1 5-phosphoribosyl diphosphate = 1 diphosphate(3-) + 1 5-phosphonato-D-ribosylaminium(1-) + 1 L-glutamate (EC 2.4.2.14), encoded by Dmel_CG10078_i or Dmel_CG10078_2_i or Dmel_CG2867_i or MetaCyc_FBGN0004901_MONOMER_i or MetaCyc_FBGN0041194_MONOMER_i. KEGG R01072. BIGG: GLUPRT
BIOPATH: RXN01011
BRENDA: BR44270
KEGG: R01072
METACYC: PRPPAMIDOTRANS-RXN
MXNREF: MNXR55597
REACTOME: REACT_102786, REACT_103149, REACT_106474, REACT_116094, REACT_30841, REACT_32820, REACT_33476, REACT_34004, REACT_740, REACT_76986, REACT_78155, REACT_78877, REACT_80319, REACT_82816, REACT_84289, REACT_90579, REACT_91779, REACT_94540, REACT_95631, REACT_98124, REACT_99042
RHEA: 14905, 14906, 14907, 14908
SEED: rxn00790
UPA: UCR01072, UER00124
- (2S)-2-[5-amino-1-(5-O-phosphonato-beta-D-ribosyl)imidazole-4-carboxamido]succinate => fumarate(2-) + 5-amino-1-(5-phospho-D-ribosyl)imidazole-4-carboxamide(2-) in the intracellular. 1 (2S)-2-[5-amino-1-(5-O-phosphonato-beta-D-ribosyl)imidazole-4-carboxamido]succinate = 1 5-amino-1-(5-phospho-D-ribosyl)imidazole-4-carboxamide(2-) + 1 fumarate(2-) (EC 4.3.2.2), encoded by Dmel_CG3590_i or MetaCyc_FBGN0038467_MONOMER_i. KEGG R04559. BIGG: ADSL2, ADSL2r
BIOPATH: RXN01106
BRENDA: BR12741
KEGG: R04559
METACYC: AICARSYN-RXN
MXNREF: MNXR515
REACTOME: REACT_103002, REACT_104702, REACT_105061, REACT_116138, REACT_138601, REACT_1463, REACT_28507, REACT_32835, REACT_41804, REACT_80345, REACT_80474, REACT_85458, REACT_95334, REACT_97366, REACT_99135, REACT_99570
RHEA: 23920, 23921, 23922, 23923
SEED: rxn03136
UPA: UCR04559, UER00132
- AMP + fumarate(2-) => N(6)-(1,2-dicarboxylatoethyl)-AMP(4-) in the intracellular. 1 AMP + 1 fumarate(2-) = 1 N(6)-(1,2-dicarboxylatoethyl)-AMP(4-) (EC 4.3.2.2), encoded by Dmel_CG3590_i or MetaCyc_FBGN0038467_MONOMER_i. KEGG R01083. BIGG: ADSL1, ADSL1r
BIOPATH: RXN00398
BRENDA: BR3432
KEGG: R01083
METACYC: AMPSYN-RXN
MXNREF: MNXR514
REACTOME: REACT_101613, REACT_101814, REACT_1042, REACT_106004, REACT_115559, REACT_28392, REACT_29974, REACT_80585, REACT_81311, REACT_84337, REACT_87024, REACT_88636, REACT_89158, REACT_95492, REACT_96413, REACT_99110
RHEA: 16853, 16854, 16855, 16856
SEED: rxn00800
UPA: UCR01083, UER00336
- H(+) + ADP + phosphate + (2S)-2-[5-amino-1-(5-O-phosphonato-beta-D-ribosyl)imidazole-4-carboxamido]succinate => ATP + L-aspartate(1-) + 5-amino-1-(5-phosphonato-D-ribosyl)imidazole-4-carboxylate in the intracellular. 1 H(+) + 1 (2S)-2-[5-amino-1-(5-O-phosphonato-beta-D-ribosyl)imidazole-4-carboxamido]succinate + 1 ADP + 1 phosphate = 1 ATP + 1 L-aspartate(1-) + 1 5-amino-1-(5-phosphonato-D-ribosyl)imidazole-4-carboxylate (EC 6.3.2.6), encoded by Dmel_CG3989_i or MetaCyc_FBGN0020513_MONOMER_i or MetaCyc_FBGN0032437_MONOMER_i. KEGG R04591. BIGG: PRASCS, PRASCSi
BIOPATH: RXN00534
BRENDA: BR122
KEGG: R04591
METACYC: SAICARSYN-RXN
MXNREF: MNXR4425
REACTOME: REACT_101197, REACT_106342, REACT_108, REACT_108447, REACT_108542, REACT_110520, REACT_115530, REACT_133239, REACT_142203, REACT_28153, REACT_83405, REACT_85214, REACT_86983, REACT_88991, REACT_94909
RHEA: 22628, 22629, 22630, 22631
SEED: rxn03147
UPA: UCR04591, UER00131
- 2 H(+) + 5-amino-1-(5-phosphonato-D-ribosyl)imidazole-4-carboxylate => CO(2) + 5-amino-1-(5-phosphonato-D-ribosyl)imidazol-3-ium in the intracellular. 2 H(+) + 1 5-amino-1-(5-phosphonato-D-ribosyl)imidazole-4-carboxylate = 1 CO(2) + 1 5-amino-1-(5-phosphonato-D-ribosyl)imidazol-3-ium (EC 4.1.1.21), encoded by Dmel_CG3989_i or MetaCyc_FBGN0020513_MONOMER_i or MetaCyc_FBGN0032437_MONOMER_i. KEGG R04209. BIGG: AIRCr
BIOPATH: RXN00676
BRENDA: BR282
KEGG: R04209
METACYC: AIRCARBOXY-RXN
MXNREF: MNXR592
REACTOME: REACT_109442, REACT_110707, REACT_115900, REACT_28954, REACT_29663, REACT_31451, REACT_589, REACT_78332, REACT_78854, REACT_80053, REACT_87755, REACT_88323, REACT_94416, REACT_96284, REACT_97372
RHEA: 10792, 10793, 10794, 10795
SEED: rxn02938
UPA: UCR04209, UER00130
- 2 H(+) + ADP + phosphate + 5-carboxylatoamino-1-(5-O-phosphonato-D-ribosyl)imidazole(3-) <=> ATP + bicarbonate + 5-amino-1-(5-phosphonato-D-ribosyl)imidazol-3-ium in the intracellular. 2 H(+) + 1 5-carboxylatoamino-1-(5-O-phosphonato-D-ribosyl)imidazole(3-) + 1 ADP + 1 phosphate = 1 ATP + 1 5-amino-1-(5-phosphonato-D-ribosyl)imidazol-3-ium + 1 bicarbonate (EC 6.3.4.18), no gene assigned. KEGG R07404. BRENDA: BR48708, BS407115
KEGG: R07404
METACYC: RXN0-742
MXNREF: MNXR590
RHEA: 19317, 19318, 19319, 19320
- 5-amino-1-(5-phosphonato-D-ribosyl)imidazole-4-carboxylate <=> 5-carboxylatoamino-1-(5-O-phosphonato-D-ribosyl)imidazole(3-) in the intracellular. 1 5-amino-1-(5-phosphonato-D-ribosyl)imidazole-4-carboxylate = 1 5-carboxylatoamino-1-(5-O-phosphonato-D-ribosyl)imidazole(3-) (EC 5.4.99.18), no gene assigned. KEGG R07405. BIGG: AIRC3
BRENDA: BR48707
KEGG: R07405
METACYC: 5.4.99.18-RXN, RXN0-743
MXNREF: MNXR591
RHEA: 13193, 13194, 13195, 13196
SEED: rxn05115
UPA: UCR07405, UER00943
- H2O + ATP <=> H(+) + ADP + phosphate in the intracellular. 1 H2O + 1 ATP = 1 H(+) + 1 ADP + 1 phosphate (EC 3.6.3.6), encoded by Dmel_CG1842_i or Dmel_CG1842_2_i or Dmel_CG31793_i or Dmel_CG10581_i or MetaCyc_FBGN0022397_MONOMER_i or MetaCyc_FBGN0025801_MONOMER_i or MetaCyc_FBGN0025441_MONOMER_i or MetaCyc_FBGN0015703_MONOMER_i or MetaCyc_FBGN0046803_MONOMER_i or MetaCyc_FBGN0014408_MONOMER_i or MetaCyc_FBGN0029115_MONOMER_i or MetaCyc_FBGN0014428_MONOMER_i or MetaCyc_FBGN0001313_MONOMER_i or MetaCyc_FBGN0001314_MONOMER_i or MetaCyc_FBGN0001315_MONOMER_i or MetaCyc_FBGN0040034_MONOMER_i or MetaCyc_FBGN0024804_MONOMER_i or MetaCyc_FBGN0039890_MONOMER_i or MetaCyc_FBGN0052000_MONOMER_i or MetaCyc_FBGN0000346_MONOMER_i or MetaCyc_FBGN0001218_MONOMER_i or MetaCyc_FBGN0001330_MONOMER_i or MetaCyc_FBGN0001565_MONOMER_i or MetaCyc_FBGN0003514_MONOMER_i or MetaCyc_FBGN0003996_MONOMER_i or MetaCyc_FBGN0004687_MONOMER_i or MetaCyc_FBGN0011760_MONOMER_i or MetaCyc_FBGN0013809_MONOMER_i or MetaCyc_FBGN0015615_MONOMER_i or MetaCyc_FBGN0020369_MONOMER_i or MetaCyc_FBGN0023536_MONOMER_i or MetaCyc_FBGN0024992_MONOMER_i or MetaCyc_FBGN0026713_MONOMER_i or MetaCyc_FBGN0026876_MONOMER_i or MetaCyc_FBGN0027329_MONOMER_i or MetaCyc_FBGN0027602_MONOMER_i or MetaCyc_FBGN0027605_MONOMER_i or MetaCyc_FBGN0028685_MONOMER_i or MetaCyc_FBGN0028686_MONOMER_i or MetaCyc_FBGN0029656_MONOMER_i or MetaCyc_FBGN0029798_MONOMER_i or MetaCyc_FBGN0029880_MONOMER_i or MetaCyc_FBGN0029881_MONOMER_i or MetaCyc_FBGN0029979_MONOMER_i or MetaCyc_FBGN0029993_MONOMER_i or MetaCyc_FBGN0030086_MONOMER_i or MetaCyc_FBGN0030170_MONOMER_i or MetaCyc_FBGN0030246_MONOMER_i or MetaCyc_FBGN0030252_MONOMER_i or MetaCyc_FBGN0030276_MONOMER_i or MetaCyc_FBGN0030321_MONOMER_i or MetaCyc_FBGN0030403_MONOMER_i or MetaCyc_FBGN0030551_MONOMER_i or MetaCyc_FBGN0030631_MONOMER_i or MetaCyc_FBGN0030672_MONOMER_i or MetaCyc_FBGN0030833_MONOMER_i or MetaCyc_FBGN0030855_MONOMER_i or MetaCyc_FBGN0030931_MONOMER_i or MetaCyc_FBGN0031069_MONOMER_i or MetaCyc_FBGN0031169_MONOMER_i or MetaCyc_FBGN0031170_MONOMER_i or MetaCyc_FBGN0031171_MONOMER_i or MetaCyc_FBGN0040234_MONOMER_i or MetaCyc_FBGN0052500_MONOMER_i or MetaCyc_FBGN0052533_MONOMER_i or MetaCyc_FBGN0052857_MONOMER_i or MetaCyc_FBGN0053173_MONOMER_i or MetaCyc_FBGN0083956_MONOMER_i or MetaCyc_FBGN0085464_MONOMER_i or MetaCyc_FBGN0000171_MONOMER_i or MetaCyc_FBGN0001219_MONOMER_i or MetaCyc_FBGN0002542_MONOMER_i or MetaCyc_FBGN0002772_MONOMER_i or MetaCyc_FBGN0002773_MONOMER_i or MetaCyc_FBGN0002905_MONOMER_i or MetaCyc_FBGN0002906_MONOMER_i or MetaCyc_FBGN0003227_MONOMER_i or MetaCyc_FBGN0003261_MONOMER_i or MetaCyc_FBGN0003479_MONOMER_i or MetaCyc_FBGN0003480_MONOMER_i or MetaCyc_FBGN0003482_MONOMER_i or MetaCyc_FBGN0003483_MONOMER_i or MetaCyc_FBGN0010421_MONOMER_i or MetaCyc_FBGN0011225_MONOMER_i or MetaCyc_FBGN0011774_MONOMER_i or MetaCyc_FBGN0013812_MONOMER_i or MetaCyc_FBGN0013813_MONOMER_i or MetaCyc_FBGN0015019_MONOMER_i or MetaCyc_FBGN0015282_MONOMER_i or MetaCyc_FBGN0015331_MONOMER_i or MetaCyc_FBGN0016685_MONOMER_i or MetaCyc_FBGN0022787_MONOMER_i or MetaCyc_FBGN0024432_MONOMER_i or MetaCyc_FBGN0025140_MONOMER_i or MetaCyc_FBGN0025701_MONOMER_i or MetaCyc_FBGN0026059_MONOMER_i or MetaCyc_FBGN0028684_MONOMER_i or MetaCyc_FBGN0037230_MONOMER_i or MetaCyc_FBGN0037232_MONOMER_i or MetaCyc_FBGN0037375_MONOMER_i or MetaCyc_FBGN0037549_MONOMER_i or MetaCyc_FBGN0037561_MONOMER_i or MetaCyc_FBGN0037573_MONOMER_i or MetaCyc_FBGN0037632_MONOMER_i or MetaCyc_FBGN0037726_MONOMER_i or MetaCyc_FBGN0037742_MONOMER_i or MetaCyc_FBGN0037962_MONOMER_i or MetaCyc_FBGN0038344_MONOMER_i or MetaCyc_FBGN0038376_MONOMER_i or MetaCyc_FBGN0038740_MONOMER_i or MetaCyc_FBGN0038745_MONOMER_i or MetaCyc_FBGN0038889_MONOMER_i or MetaCyc_FBGN0039117_MONOMER_i or MetaCyc_FBGN0039141_MONOMER_i or MetaCyc_FBGN0039157_MONOMER_i or MetaCyc_FBGN0039207_MONOMER_i or MetaCyc_FBGN0039244_MONOMER_i or MetaCyc_FBGN0039510_MONOMER_i or MetaCyc_FBGN0039594_MONOMER_i or MetaCyc_FBGN0039788_MONOMER_i or MetaCyc_FBGN0051121_MONOMER_i or MetaCyc_FBGN0051213_MONOMER_i or MetaCyc_FBGN0053970_MONOMER_i or MetaCyc_FBGN0063261_MONOMER_i or MetaCyc_FBGN0000212_MONOMER_i or MetaCyc_FBGN0001179_MONOMER_i or MetaCyc_FBGN0001216_MONOMER_i or MetaCyc_FBGN0001233_MONOMER_i or MetaCyc_FBGN0001316_MONOMER_i or MetaCyc_FBGN0002899_MONOMER_i or MetaCyc_FBGN0002901_MONOMER_i or MetaCyc_FBGN0003515_MONOMER_i or MetaCyc_FBGN0004513_MONOMER_i or MetaCyc_FBGN0004556_MONOMER_i or MetaCyc_FBGN0010246_MONOMER_i or MetaCyc_FBGN0010349_MONOMER_i or MetaCyc_FBGN0011802_MONOMER_i or MetaCyc_FBGN0013563_MONOMER_i or MetaCyc_FBGN0013591_MONOMER_i or MetaCyc_FBGN0013811_MONOMER_i or MetaCyc_FBGN0015075_MONOMER_i or MetaCyc_FBGN0015287_MONOMER_i or MetaCyc_FBGN0016983_MONOMER_i or MetaCyc_FBGN0023395_MONOMER_i or MetaCyc_FBGN0027375_MONOMER_i or MetaCyc_FBGN0028567_MONOMER_i or MetaCyc_FBGN0035100_MONOMER_i or MetaCyc_FBGN0035244_MONOMER_i or MetaCyc_FBGN0035256_MONOMER_i or MetaCyc_FBGN0035443_MONOMER_i or MetaCyc_FBGN0035581_MONOMER_i or MetaCyc_FBGN0035695_MONOMER_i or MetaCyc_FBGN0035720_MONOMER_i or MetaCyc_FBGN0035799_MONOMER_i or MetaCyc_FBGN0035842_MONOMER_i or MetaCyc_FBGN0036104_MONOMER_i or MetaCyc_FBGN0036195_MONOMER_i or MetaCyc_FBGN0036224_MONOMER_i or MetaCyc_FBGN0036443_MONOMER_i or MetaCyc_FBGN0036499_MONOMER_i or MetaCyc_FBGN0036548_MONOMER_i or MetaCyc_FBGN0036702_MONOMER_i or MetaCyc_FBGN0036708_MONOMER_i or MetaCyc_FBGN0036747_MONOMER_i or MetaCyc_FBGN0036754_MONOMER_i or MetaCyc_FBGN0036888_MONOMER_i or MetaCyc_FBGN0040290_MONOMER_i or MetaCyc_FBGN0052091_MONOMER_i or MetaCyc_FBGN0052104_MONOMER_i or MetaCyc_FBGN0052186_MONOMER_i or MetaCyc_FBGN0052344_MONOMER_i or MetaCyc_FBGN0086706_MONOMER_i or MetaCyc_FBGN0000241_MONOMER_i or MetaCyc_FBGN0001220_MONOMER_i or MetaCyc_FBGN0002774_MONOMER_i or MetaCyc_FBGN0004512_MONOMER_i or MetaCyc_FBGN0005634_MONOMER_i or MetaCyc_FBGN0010220_MONOMER_i or MetaCyc_FBGN0010241_MONOMER_i or MetaCyc_FBGN0010549_MONOMER_i or MetaCyc_FBGN0010621_MONOMER_i or MetaCyc_FBGN0011604_MONOMER_i or MetaCyc_FBGN0013765_MONOMER_i or MetaCyc_FBGN0015754_MONOMER_i or MetaCyc_FBGN0015933_MONOMER_i or MetaCyc_FBGN0020306_MONOMER_i or MetaCyc_FBGN0021995_MONOMER_i or MetaCyc_FBGN0024196_MONOMER_i or MetaCyc_FBGN0024923_MONOMER_i or MetaCyc_FBGN0027783_MONOMER_i or MetaCyc_FBGN0028687_MONOMER_i or MetaCyc_FBGN0033160_MONOMER_i or MetaCyc_FBGN0033243_MONOMER_i or MetaCyc_FBGN0033342_MONOMER_i or MetaCyc_FBGN0033389_MONOMER_i or MetaCyc_FBGN0033661_MONOMER_i or MetaCyc_FBGN0033687_MONOMER_i or MetaCyc_FBGN0033734_MONOMER_i or MetaCyc_FBGN0034246_MONOMER_i or MetaCyc_FBGN0034478_MONOMER_i or MetaCyc_FBGN0034493_MONOMER_i or MetaCyc_FBGN0034496_MONOMER_i or MetaCyc_FBGN0034566_MONOMER_i or MetaCyc_FBGN0034612_MONOMER_i or MetaCyc_FBGN0034684_MONOMER_i or MetaCyc_FBGN0034705_MONOMER_i or MetaCyc_FBGN0035009_MONOMER_i or MetaCyc_FBGN0053087_MONOMER_i or MetaCyc_FBGN0086895_MONOMER_i or MetaCyc_FBGN0000317_MONOMER_i or MetaCyc_FBGN0001942_MONOMER_i or MetaCyc_FBGN0001986_MONOMER_i or MetaCyc_FBGN0002938_MONOMER_i or MetaCyc_FBGN0002989_MONOMER_i or MetaCyc_FBGN0003970_MONOMER_i or MetaCyc_FBGN0004419_MONOMER_i or MetaCyc_FBGN0005322_MONOMER_i or MetaCyc_FBGN0011244_MONOMER_i or MetaCyc_FBGN0013810_MONOMER_i or MetaCyc_FBGN0014189_MONOMER_i or MetaCyc_FBGN0015391_MONOMER_i or MetaCyc_FBGN0020445_MONOMER_i or MetaCyc_FBGN0020762_MONOMER_i or MetaCyc_FBGN0023096_MONOMER_i or MetaCyc_FBGN0025683_MONOMER_i or MetaCyc_FBGN0026141_MONOMER_i or MetaCyc_FBGN0028515_MONOMER_i or MetaCyc_FBGN0028539_MONOMER_i or MetaCyc_FBGN0028569_MONOMER_i or MetaCyc_FBGN0028570_MONOMER_i or MetaCyc_FBGN0028675_MONOMER_i or MetaCyc_FBGN0028700_MONOMER_i or MetaCyc_FBGN0028858_MONOMER_i or MetaCyc_FBGN0028868_MONOMER_i or MetaCyc_FBGN0031220_MONOMER_i or MetaCyc_FBGN0031362_MONOMER_i or MetaCyc_FBGN0031410_MONOMER_i or MetaCyc_FBGN0031449_MONOMER_i or MetaCyc_FBGN0031515_MONOMER_i or MetaCyc_FBGN0031516_MONOMER_i or MetaCyc_FBGN0031519_MONOMER_i or MetaCyc_FBGN0031631_MONOMER_i or MetaCyc_FBGN0031728_MONOMER_i or MetaCyc_FBGN0031734_MONOMER_i or MetaCyc_FBGN0031887_MONOMER_i or MetaCyc_FBGN0032026_MONOMER_i or MetaCyc_FBGN0032157_MONOMER_i or MetaCyc_FBGN0032167_MONOMER_i or MetaCyc_FBGN0032194_MONOMER_i or MetaCyc_FBGN0032195_MONOMER_i or MetaCyc_FBGN0032444_MONOMER_i or MetaCyc_FBGN0032450_MONOMER_i or MetaCyc_FBGN0032456_MONOMER_i or MetaCyc_FBGN0032520_MONOMER_i or MetaCyc_FBGN0032690_MONOMER_i or MetaCyc_FBGN0032883_MONOMER_i or MetaCyc_FBGN0032908_MONOMER_i or MetaCyc_FBGN0032919_MONOMER_i or MetaCyc_FBGN0032972_MONOMER_i or MetaCyc_FBGN0040299_MONOMER_i or MetaCyc_FBGN0041627_MONOMER_i or MetaCyc_FBGN0051755_MONOMER_i or MetaCyc_FBGN0051792_MONOMER_i or MetaCyc_FBGN0051793_MONOMER_i or MetaCyc_FBGN0086130_MONOMER_i or MetaCyc_FBGN0086347_MONOMER_i or MetaCyc_FBGN0086444_MONOMER_i or MetaCyc_FBGN0086783_MONOMER_i or MetaCyc_FBGN0086896_MONOMER_i or MetaCyc_FBGN0086902_MONOMER_i or MetaCyc_FBGN0250786_MONOMER_i or MetaCyc_FBGN0011606_MONOMER_i or MetaCyc_FBGN0004378_MONOMER_i or MetaCyc_FBGN0001308_MONOMER_i or MetaCyc_FBGN0004374_MONOMER_i or MetaCyc_FBGN0040232_MONOMER_i or MetaCyc_FBGN0040233_MONOMER_i or MetaCyc_FBGN0039925_MONOMER_i or MetaCyc_FBGN0002924_MONOMER_i or MetaCyc_FBGN0086362_MONOMER_i. KEGG R00086. BIGG: ATPM, ATPS, NTP1
BIOPATH: RXN00003, RXN01035
BRENDA: BR22769, BR22782, BS141407
KEGG: R00086
METACYC: 3.6.3.50-RXN, 3.6.3.51-RXN, 3.6.3.52-RXN, 3.6.4.1-RXN, 3.6.4.11-RXN, 3.6.4.2-RXN, 3.6.4.3-RXN, 3.6.4.4-RXN, 3.6.4.5-RXN, 3.6.4.6-RXN, 3.6.4.7-RXN, 3.6.4.8-RXN, 3.6.4.9-RXN, ADENOSINETRIPHOSPHATASE-RXN, RXN-10799, RXN-10800, RXN-11109, RXN-11135, RXN0-1061
MXNREF: MNXR892
REACTOME: REACT_110331, REACT_114392, REACT_125833, REACT_125930, REACT_127575, REACT_128535, REACT_131968, REACT_132070, REACT_132222, REACT_133711, REACT_134617, REACT_136874, REACT_140447, REACT_142102, REACT_143625, 
- <=> ATP + ADP in the intracellular. 1 ATP + 1 ADP = 1 ATP + 1 ADP (EC 2.4.2.12, 2.7.4.6, 3.6.4.10), encoded by Dmel_CG15547_i or Dmel_CG2210_i or Dmel_CG2210_2_i or Dmel_CG5310_i or Dmel_CG8362_i or Dmel_CG11249_i or Dmel_CG12229_i or Dmel_CG2964_i or Dmel_CG7069_i or Dmel_CG7070_i or Dmel_CG7362_i. KEGG R00124. BIGG: ATP1ter, ATPtm
BRENDA: BS141550
KEGG: R00124
MXNREF: MNXR883
REACTOME: REACT_103945, REACT_104370, REACT_106927, REACT_115148, REACT_154081, REACT_158555, REACT_28765, REACT_29736, REACT_80760, REACT_81242, REACT_89777, REACT_9011, REACT_91570, REACT_98685, REACT_98792
- ATP + AMP <=> 2 ADP in the intracellular. 1 AMP + 1 ATP = 2 ADP (EC 2.7.4.3), encoded by Dmel_CG17146_i or Dmel_CG17146_2_i or Dmel_CG3140_i or Dmel_CG6612_i or MetaCyc_FBGN0039799_MONOMER_i or MetaCyc_FBGN0021824_MONOMER_i or MetaCyc_FBGN0042094_MONOMER_i or MetaCyc_FBGN0022709_MONOMER_i or MetaCyc_FBGN0036266_MONOMER_i or MetaCyc_FBGN0022708_MONOMER_i or MetaCyc_FBGN0032083_MONOMER_i. KEGG R00127. BIGG: ADK1, ADK1m
BIOPATH: RXN00680
BRENDA: BR47850
KEGG: R00127
METACYC: ADENYL-KIN-RXN
MXNREF: MNXR479
REACTOME: REACT_100354, REACT_100999, REACT_104314, REACT_106139, REACT_107217, REACT_109890, REACT_145463, REACT_153379, REACT_153437, REACT_154529, REACT_154771, REACT_158659, REACT_159588, REACT_2031, REACT_31539, REACT_32517, REACT_33002, REACT_33987, REACT_34796, REACT_390, REACT_78886, REACT_80849, REACT_80989, REACT_82847, REACT_84010, REACT_84704, REACT_85367, REACT_85846, REACT_91426, REACT_91927, REACT_92343, REACT_92843, REACT_94373, REACT_95537, REACT_96203, REACT_97241, REACT_9
- H(+) + ADP + AMP <=> ATP + adenosine in the intracellular. 1 H(+) + 1 AMP + 1 ADP = 1 adenosine + 1 ATP (EC 2.7.1.20, 2.7.1.74), encoded by Dmel_CG11255_i or Dmel_CG11255_2_i or Dmel_CG1851_i or Dmel_CG3809_i or Dmel_CG11883_i or Dmel_CG11883_2_i or Dmel_CG11883_3_i or Dmel_CG30104_i or Dmel_CG32549_i or Dmel_CG32549_2_i or Dmel_CG32549_3_i or Dmel_CG32549_4_i or Dmel_CG32549_5_i or Dmel_CG3362_i or Dmel_CG42249_i or Dmel_CG42249_2_i or Dmel_CG4827_i or MetaCyc_FBGN0037995_MONOMER_i or MetaCyc_FBGN0036337_MONOMER_i or MetaCyc_FBGN0026602_MONOMER_i or MetaCyc_FBGN0031733_MONOMER_i. KEGG R00185. BIGG: ADNK1, ADNK1m
BIOPATH: RXN01069
BRENDA: BR47760
KEGG: R00185
METACYC: ADENOSINE-KINASE-RXN
MXNREF: MNXR486
RHEA: 20824, 20825, 20826, 20827
SEED: rxn00134
UPA: UCR00185, UER00659
- phosphate + adenosine <=> H2O + AMP in the intracellular. 1 adenosine + 1 phosphate = 1 AMP + 1 H2O (EC 3.1.3.1, 3.1.3.2, 3.1.3.31, 3.1.3.5, 3.1.3.6, 3.6.1.11, 3.6.1.5, 3.6.1.9), encoded by Dmel_CG11883_i or Dmel_CG11883_2_i or Dmel_CG11883_3_i or Dmel_CG30104_i or Dmel_CG32549_i or Dmel_CG32549_2_i or Dmel_CG32549_3_i or Dmel_CG32549_4_i or Dmel_CG32549_5_i or Dmel_CG3362_i or Dmel_CG42249_i or Dmel_CG42249_2_i or Dmel_CG4827_i or Dmel_CG11255_i or Dmel_CG11255_2_i or Dmel_CG1851_i or Dmel_CG3809_i or MetaCyc_FBGN0052549_MONOMER_i or MetaCyc_FBGN0033538_MONOMER_i. KEGG R00183. BIGG: NTD7, NTD7e, NTD7l, NTD7pp
BIOPATH: RXN01372
BRENDA: BS64616
KEGG: R00183
METACYC: AMP-DEPHOSPHORYLATION-RXN
MXNREF: MNXR3880
REACTOME: REACT_100871, REACT_102002, REACT_108023, REACT_127041, REACT_144387, REACT_1556, REACT_30137, REACT_81741, REACT_84607
RHEA: 29375, 29376, 29377, 29378
SEED: rxn00132
- H2O + H(+) + adenosine => NH4(+) + inosine in the intracellular. 1 H(+) + 1 H2O + 1 adenosine = 1 NH4(+) + 1 inosine (EC 3.5.4.4), encoded by Dmel_CG10143_i or Dmel_CG11994_i or Dmel_CG5992_i or Dmel_CG5998_i or Dmel_CG9621_i or MetaCyc_FBGN0043025_MONOMER_i or MetaCyc_FBGN0037661_MONOMER_i or MetaCyc_FBGN0038172_MONOMER_i or MetaCyc_FBGN0038173_MONOMER_i or MetaCyc_FBGN0036751_MONOMER_i or MetaCyc_FBGN0036752_MONOMER_i or MetaCyc_FBGN0033952_MONOMER_i. KEGG R01560. BIGG: ADA, ADAe
BIOPATH: RXN01164
BRENDA: BR22741
KEGG: R01560
METACYC: ADENODEAMIN-RXN
MXNREF: MNXR466
RHEA: 24408, 24409, 24410, 24411
SEED: rxn01137
- phosphate + adenosine => alpha-D-ribose 1-phosphate(2-) + adenine in the intracellular. 1 adenosine + 1 phosphate = 1 adenine + 1 alpha-D-ribose 1-phosphate(2-) (EC 2.4.2.1, 2.4.2.28), encoded by Dmel_CG16758_i or Dmel_CG16758_2_i or Dmel_CG16758_3_i or Dmel_CG16758_4_i or Dmel_CG18128_i. KEGG R01561. BIGG: PUNP1, PUNP1m
BRENDA: BS354432
KEGG: R01561
METACYC: ADENPHOSPHOR-RXN
MXNREF: MNXR4522
RHEA: 27642, 27643, 27644, 27645
SEED: rxn01138
- adenine + 2-deoxy-alpha-D-ribose 1-phosphate(2-) => phosphate + 2'-deoxyadenosine in the intracellular. 1 adenine + 1 2-deoxy-alpha-D-ribose 1-phosphate(2-) = 1 2'-deoxyadenosine + 1 phosphate (EC 2.4.2.1, 2.4.2.4), encoded by Dmel_CG16758_i or Dmel_CG16758_2_i or Dmel_CG16758_3_i or Dmel_CG16758_4_i or Dmel_CG18128_i. KEGG R02557. BIGG: PUNP2
KEGG: R02557
METACYC: DEOXYADENPHOSPHOR-RXN
MXNREF: MNXR4523
RHEA: 27742, 27743, 27744, 27745
SEED: rxn01859
- D-ribose 5-phosphate + adenine <=> H2O + AMP in the intracellular. 1 adenine + 1 D-ribose 5-phosphate = 1 AMP + 1 H2O (EC 3.2.2.4), no gene assigned. KEGG R00182. BIGG: AMPN
BIOPATH: RXN00233
BRENDA: BR19230
KEGG: R00182
METACYC: AMP-NUCLEOSID-RXN
MXNREF: MNXR55044
SEED: rxn00131
- alpha-D-ribose 1-phosphate(2-) + hypoxanthine => phosphate + inosine in the intracellular. 1 hypoxanthine + 1 alpha-D-ribose 1-phosphate(2-) = 1 inosine + 1 phosphate (EC 2.4.2.1, 2.4.2.15, 2.4.2.44), encoded by Dmel_CG16758_i or Dmel_CG16758_2_i or Dmel_CG16758_3_i or Dmel_CG16758_4_i or Dmel_CG18128_i. KEGG R01863. BIGG: PUNP5
BRENDA: BS323149
KEGG: R01863
METACYC: INOPHOSPHOR-RXN
MXNREF: MNXR4526
REACTOME: REACT_116164
RHEA: 27646, 27647, 27648, 27649
SEED: rxn01358
- alpha-D-ribose 1-phosphate(2-) + guanine => phosphate + guanosine in the intracellular. 1 guanine + 1 alpha-D-ribose 1-phosphate(2-) = 1 guanosine + 1 phosphate (EC 2.4.2.1, 2.4.2.15), encoded by Dmel_CG16758_i or Dmel_CG16758_2_i or Dmel_CG16758_3_i or Dmel_CG16758_4_i or Dmel_CG18128_i or MetaCyc_FBGN0035348_MONOMER_i or MetaCyc_FBGN0034898_MONOMER_i. KEGG R02147. BIGG: PUNP3, PUNP3m
BRENDA: BR44271
KEGG: R02147
METACYC: GUANPHOSPHOR-RXN, RXN0-5199
MXNREF: MNXR4524
RHEA: 13233, 13234, 13235, 13236
SEED: rxn01548
- H2O + adenosine => beta-D-ribose + adenine in the intracellular. 1 H2O + 1 adenosine = 1 adenine + 1 beta-D-ribose (EC 3.2.2.1, 3.2.2.7, 3.2.2.8), encoded by Dmel_CG16758_i or Dmel_CG16758_2_i or Dmel_CG16758_3_i or Dmel_CG16758_4_i or Dmel_CG18128_i. KEGG R01245. BIOPATH: RXN00075
BRENDA: BR16044, BS94839
KEGG: R01245
MXNREF: MNXR56080
RHEA: 18669, 18670, 18671, 18672
- hypoxanthine + 2-deoxy-alpha-D-ribose 1-phosphate(2-) => phosphate + 2'-deoxyinosine in the intracellular. 1 hypoxanthine + 1 2-deoxy-alpha-D-ribose 1-phosphate(2-) = 1 phosphate + 1 2'-deoxyinosine (EC 2.4.2.1, 2.4.2.4), encoded by Dmel_CG16758_i or Dmel_CG16758_2_i or Dmel_CG16758_3_i or Dmel_CG16758_4_i or Dmel_CG18128_i. KEGG R02748. BIGG: PUNP6
KEGG: R02748
METACYC: DEOXYINOPHOSPHOR-RXN
MXNREF: MNXR4527
RHEA: 27750, 27751, 27752, 27753
SEED: rxn01985
- H(+) + ATP + IDP <=> ADP + ITP(3-) in the intracellular. 1 H(+) + 1 ATP + 1 IDP = 1 ITP(3-) + 1 ADP (EC 2.7.4.6), encoded by Dmel_CG15547_i or Dmel_CG2210_i or Dmel_CG2210_2_i or Dmel_CG5310_i or Dmel_CG8362_i. KEGG R00722. BIGG: NDPK9, NDPK9m, NDPK9n
KEGG: R00722
MXNREF: MNXR55766
RHEA: 30347, 30348, 30349, 30350
SEED: rxn00515
- H2O + ITP(3-) => H(+) + diphosphate(3-) + IMP(2-) in the intracellular. 1 H2O + 1 ITP(3-) = 1 H(+) + 1 diphosphate(3-) + 1 IMP(2-) (EC 3.6.1.-, 3.6.1.19, 3.6.1.8), encoded by Dmel_CG8891_i. KEGG R00720. BIGG: NTPP9
BRENDA: BS141249
KEGG: R00720
METACYC: RXN0-6382
MXNREF: MNXR3904
REACTOME: REACT_150277, REACT_152691, REACT_152757, REACT_152923, REACT_153391, REACT_153426, REACT_154793, REACT_155133, REACT_155763, REACT_156830, REACT_156866, REACT_156922, REACT_157084, REACT_157991, REACT_158082, REACT_158697, REACT_159025, REACT_159060, REACT_159647, REACT_159672
RHEA: 29399, 29400, 29401, 29402
SEED: rxn00514
- 2-deoxy-alpha-D-ribose 1-phosphate(2-) + guanine => phosphate + 2'-deoxyguanosine in the intracellular. 1 guanine + 1 2-deoxy-alpha-D-ribose 1-phosphate(2-) = 1 2'-deoxyguanosine + 1 phosphate (EC 2.4.2.1, 2.4.2.4), encoded by Dmel_CG16758_i or Dmel_CG16758_2_i or Dmel_CG16758_3_i or Dmel_CG16758_4_i or Dmel_CG18128_i. KEGG R01969. BIGG: PUNP4
BRENDA: BS394632
KEGG: R01969
METACYC: DEOXYGUANPHOSPHOR-RXN
MXNREF: MNXR4525
RHEA: 27738, 27739, 27740, 27741
SEED: rxn01446
- H(+) + 5-hydroxy-2-oxo-4-ureido-2,5-dihydro-1H-imidazole-5-carboxylate => H2O + 5-hydroxyisouric acid in the intracellular. 1 H(+) + 1 5-hydroxy-2-oxo-4-ureido-2,5-dihydro-1H-imidazole-5-carboxylate = 1 5-hydroxyisouric acid + 1 H2O (EC 3.5.2.17), encoded by Dmel_CG30016_i. KEGG R06601. BRENDA: BR48000
KEGG: R06601
METACYC: 3.5.2.17-RXN
MXNREF: MNXR8375
RHEA: 23736, 23737, 23738, 23739
SEED: rxn04453
UPA: UCR06601, UER00651
- H2O + H(+) + guanosine 3',5'-bis(diphosphate) => GDP(2-) + diphosphate(3-) in the intracellular. 1 H(+) + 1 guanosine 3',5'-bis(diphosphate) + 1 H2O = 1 diphosphate(3-) + 1 GDP(2-) (EC 3.1.7.2), encoded by Dmel_CG11900_i. KEGG R00336. BIGG: PPGPPDP
BRENDA: BR15976
KEGG: R00336
METACYC: PPGPPSYN-RXN
MXNREF: MNXR55843
RHEA: 14253, 14254, 14255, 14256
SEED: rxn00242
UPA: UCR00336, UER00886
- phosphate + guanosine 3',5'-bis(diphosphate) => H2O + H(+) + guanosine 3'-diphosphate 5'-triphosphate in the intracellular. 2 H(+) + 1 guanosine 3',5'-bis(diphosphate) + 1 phosphate = 1 H(+) + 1 guanosine 3'-diphosphate 5'-triphosphate + 1 H2O (EC 3.6.1.11, 3.6.1.40), encoded by Dmel_CG3461_i. KEGG R03409. BIGG: GTPDPDP, GTPDPDPr
BRENDA: BR29528
KEGG: R03409
METACYC: PPPGPPHYDRO-RXN
MXNREF: MNXR55609
RHEA: 13073, 13074, 13075, 13076
SEED: rxn02449
UPA: UCR03409, UER00885
- H(+) + ATP + sulfate => diphosphate(3-) + adenosine 5'-phosphosulfate in the intracellular. 1 H(+) + 1 ATP + 1 sulfate = 1 diphosphate(3-) + 1 adenosine 5'-phosphosulfate (EC 2.7.7.4), encoded by Dmel_CG8363_i or Dmel_CG8363_2_i or Dmel_CG8363_3_i or MetaCyc_FBGN0020389_MONOMER_i. KEGG R00529. BIGG: SADT
BIOPATH: RXN01162
BRENDA: BR47884
KEGG: R00529
METACYC: SULFATE-ADENYLYLTRANS-RXN
MXNREF: MNXR4764
REACTOME: REACT_100457, REACT_102507, REACT_107060, REACT_157363, REACT_27213, REACT_61348, REACT_6767, REACT_77434, REACT_80389, REACT_82490, REACT_86638, REACT_87546, REACT_89970, REACT_90306, REACT_93350
RHEA: 18133, 18134, 18135, 18136
SEED: rxn00379
UPA: UCR00529, UER00204
- H(+) + ADP + 3'-phosphoadenosine-5'-phosphosulfate => ATP + adenosine 5'-phosphosulfate in the intracellular. 1 H(+) + 1 3'-phosphoadenosine-5'-phosphosulfate + 1 ADP = 1 adenosine 5'-phosphosulfate + 1 ATP (EC 2.7.1.25), encoded by Dmel_CG8363_i or Dmel_CG8363_2_i or Dmel_CG8363_3_i or Dmel_CG15743_i or Dmel_CG7789_i or MetaCyc_FBGN0020389_MONOMER_i. KEGG R00509. BIGG: ADSK
BIOPATH: RXN01225
BRENDA: BR47764
KEGG: R00509
METACYC: ADENYLYLSULFKIN-RXN
MXNREF: MNXR513
REACTOME: REACT_102982, REACT_108704, REACT_109654, REACT_155712, REACT_30753, REACT_32267, REACT_6792, REACT_77453, REACT_80762, REACT_80906, REACT_90920, REACT_96385, REACT_97724, REACT_98813
RHEA: 24152, 24153, 24154, 24155
SEED: rxn00361
UPA: UCR00509, UER00205
- H2O + ATP + L-glutamine zwitterion + N(2)-formyl-N(1)-(5-phospho-D-ribosyl)glycinamide(2-) => H(+) + ADP + phosphate + L-glutamate + 2-(Formamido)-N1-(5-prime-phosphoribosyl)acetamidine in the intracellular. 1 H2O + 1 ATP + 1 L-glutamine zwitterion + 1 N(2)-formyl-N(1)-(5-phospho-D-ribosyl)glycinamide(2-) = 1 H(+) + 1 2-(Formamido)-N1-(5-prime-phosphoribosyl)acetamidine + 1 ADP + 1 L-glutamate + 1 phosphate (EC 6.3.5.3), encoded by Dmel_CG9127_i or MetaCyc_FBGN0000052_MONOMER_i. KEGG R04463. BIGG: PRFGS
BIOPATH: RXN00417
BRENDA: BR150, BS369166
KEGG: R04463
METACYC: FGAMSYN-RXN
MXNREF: MNXR55855
REACTOME: REACT_103088, REACT_107137, REACT_107579, REACT_108774, REACT_110503, REACT_115636, REACT_133633, REACT_139904, REACT_1427, REACT_154876, REACT_80286, REACT_80793, REACT_91066, REACT_92684, REACT_97086, REACT_97309, REACT_97565, REACT_98656
RHEA: 17129, 17130, 17131, 17132
SEED: rxn03084
UPA: UCR04463, UER00128
- ATP + 2-(Formamido)-N1-(5-prime-phosphoribosyl)acetamidine => H(+) + ADP + phosphate + 5-amino-1-(5-phosphonato-D-ribosyl)imidazol-3-ium in the intracellular. 1 H(+) + 1 ATP + 1 2-(Formamido)-N1-(5-prime-phosphoribosyl)acetamidine = 1 H(+) + 1 5-amino-1-(5-phosphonato-D-ribosyl)imidazol-3-ium + 1 ADP + 1 phosphate (EC 6.3.3.1), encoded by Dmel_CG31628_i or Dmel_CG31628_2_i or MetaCyc_FBGN0000053_MONOMER_i. KEGG R04208. BIGG: PRAIS
BIOPATH: RXN00013
BRENDA: BR126
KEGG: R04208
METACYC: AIRS-RXN
MXNREF: MNXR55853
REACTOME: REACT_104987, REACT_105364, REACT_114937, REACT_115615, REACT_135703, REACT_153073, REACT_155291, REACT_1917, REACT_29402, REACT_30018, REACT_78019, REACT_81338, REACT_82181, REACT_82307, REACT_86553, REACT_87634, REACT_88385, REACT_89870, REACT_94295, REACT_98867, REACT_99755
RHEA: 23032, 23033, 23034, 23035
SEED: rxn02937
UPA: UCR04208, UER00129
- H2O + GTP => H(+) + diphosphate(3-) + GMP(3-) in the intracellular. 1 H2O + 1 GTP = 1 H(+) + 1 diphosphate(3-) + 1 GMP(3-) (EC 3.5.4.25, 3.6.1.19, 3.6.1.55, 3.6.1.8, 3.6.1.9), encoded by Dmel_CG8891_i. KEGG R00426. BIGG: NTPP2
BRENDA: BS141252
KEGG: R00426
MXNREF: MNXR3897
RHEA: 29391, 29392, 29393, 29394
SEED: rxn00301
- 2 H(+) + ATP + AMP => H2O + P(1),P(4)-bis(5'-adenosyl) tetraphosphate(4-) in the intracellular. 2 H(+) + 1 AMP + 1 ATP = 1 P(1),P(4)-bis(5'-adenosyl) tetraphosphate(4-) + 1 H2O (EC 3.6.1.17, 3.6.1.61), encoded by Dmel_CG31713_i. KEGG R00184. BIGG: AP4AH1
BRENDA: BS141229
KEGG: R00184
METACYC: RXN-12820
MXNREF: MNXR735
RHEA: 32039, 32040, 32041, 32042
SEED: rxn00133
- H2O + XppppX => H(+) + 5'-xanthylate(2-) + XTP(3-) in the intracellular. 1 H2O + 1 XppppX = 1 H(+) + 1 XTP(3-) + 1 5'-xanthylate(2-) (EC 3.6.1.17), encoded by Dmel_CG31713_i. KEGG R02805. KEGG: R02805
MXNREF: MNXR59404
SEED: rxn02020
- H2O + ADP-D-ribose => 2 H(+) + AMP + D-ribose 5-phosphate in the intracellular. 1 H2O + 1 ADP-D-ribose = 2 H(+) + 1 AMP + 1 D-ribose 5-phosphate (EC 3.6.1.-, 3.6.1.13, 3.6.1.21, 3.6.1.53), encoded by Dmel_CG4098_i. KEGG R01054. BIGG: ADPRDP, ADPRDPm
BRENDA: BR22753
KEGG: R01054
METACYC: RXN-9925, RXN0-1441
MXNREF: MNXR54983
SEED: rxn00775
- ATP + dIDP <=> ADP + dITP in the intracellular. 1 dIDP + 1 ATP = 1 dITP + 1 ADP (EC 2.7.4.6), encoded by Dmel_CG15547_i or Dmel_CG2210_i or Dmel_CG2210_2_i or Dmel_CG5310_i or Dmel_CG8362_i. KEGG R03530. BIGG: NDPK10, NDPK10m, NDPK10n
KEGG: R03530
MXNREF: MNXR55758
RHEA: 30939, 30940, 30941, 30942
SEED: rxn02517
- H2O + dITP => H(+) + diphosphate(3-) + dIMP in the intracellular. 1 dITP + 1 H2O = 1 H(+) + 1 diphosphate(3-) + 1 dIMP (EC 3.6.1.-, 3.6.1.19), encoded by Dmel_CG8891_i. KEGG R03531. BIGG: NTPP10
BRENDA: BS141250
KEGG: R03531
METACYC: RXN0-1602
MXNREF: MNXR55792
REACTOME: REACT_150247, REACT_154028, REACT_154490, REACT_155125, REACT_155297, REACT_155359, REACT_155392, REACT_155889, REACT_156224, REACT_156248, REACT_156389, REACT_156489, REACT_156493, REACT_157346, REACT_158254, REACT_158425, REACT_159266, REACT_159292, REACT_159575, REACT_159734
RHEA: 28342, 28343, 28344, 28345
SEED: rxn02518
- H2O + IDP => H(+) + phosphate + IMP(2-) in the intracellular. 1 H2O + 1 IDP = 1 H(+) + 1 IMP(2-) + 1 phosphate (EC 3.1.3.2, 3.1.3.31, 3.6.1.15, 3.6.1.42, 3.6.1.5, 3.6.1.6, 3.6.1.9, 3.6.4.9), encoded by Dmel_CG5276_i. KEGG R00961. BIGG: NDP10ex
BRENDA: BS93278
KEGG: R00961
MXNREF: MNXR55750
REACTOME: REACT_150396, REACT_153423, REACT_156934, REACT_156983, REACT_158671, REACT_158959, REACT_159004, REACT_159320
RHEA: 35207, 35208, 35209, 35210
SEED: rxn00706
- H2O + P(1),P(3)-bis(5'-adenosyl) triphosphate(4-) <=> 2 H(+) + ADP + AMP in the intracellular. 1 H2O + 1 P(1),P(3)-bis(5'-adenosyl) triphosphate(4-) = 2 H(+) + 1 AMP + 1 ADP (EC 3.6.1.29), encoded by MetaCyc_FBGN0024945_MONOMER_i. KEGG R00187. BRENDA: BR29527, BS383276
KEGG: R00187
METACYC: BIS5-ADENOSYL-TRIPHOSPHATASE-RXN
MXNREF: MNXR7026
RHEA: 13893, 13894, 13895, 13896
SEED: rxn00136
- H(+) + ATP + ribonucleoside diphosphate <=> ADP + ribonucleoside triphosphate in the intracellular. 1 H(+) + 1 ATP + 1 ribonucleoside diphosphate = 1 ribonucleoside triphosphate + 1 ADP (EC 2.7.4.6), encoded by MetaCyc_FBGN0030573_MONOMER_i or MetaCyc_FBGN0000150_MONOMER_i or MetaCyc_FBGN0028997_MONOMER_i or MetaCyc_FBGN0039809_MONOMER_i. KEGG R00331. BRENDA: BR47852
KEGG: R00331
METACYC: NUCLEOSIDE-DIP-KIN-RXN
MXNREF: MNXR8314
RHEA: 18113, 18114, 18115, 18116
SEED: rxn00238
- H(+) + ADP + ribonucleoside diphosphate <=> AMP + ribonucleoside triphosphate in the intracellular. 1 H(+) + 1 ribonucleoside diphosphate + 1 ADP = 1 AMP + 1 ribonucleoside triphosphate (EC 2.7.4.10), encoded by MetaCyc_FBGN0042094_MONOMER_i. KEGG R00333. BRENDA: BR47841
KEGG: R00333
METACYC: 2.7.4.10-RXN
MXNREF: MNXR8306
RHEA: 13749, 13750, 13751, 13752
SEED: rxn00240
- H(+) + 5-hydroxy-2-oxo-4-ureido-2,5-dihydro-1H-imidazole-5-carboxylate => CO(2) + Allantoin in the intracellular. 1 H(+) + 1 5-hydroxy-2-oxo-4-ureido-2,5-dihydro-1H-imidazole-5-carboxylate = 1 CO(2) + 1 Allantoin (EC 4.1.1.-, 4.1.1.n1), no gene assigned. KEGG R06604, R06605. KEGG: R06604, R06605
METACYC: RXN-6201
MXNREF: MNXR60197
RHEA: 26301, 26302, 26303, 26304
SEED: rxn04456
UPA: UCR06604, UER00652
- H2O + Allantoin => H(+) + allantoate in the intracellular. 1 H2O + 1 Allantoin = 1 H(+) + 1 allantoate (EC 3.5.2.5), encoded by Dmel_CG6106_i or MetaCyc_FBGN0030914_MONOMER_i. KEGG R02424, R02425. BIGG: ALLTN, ALLTNr
BIOPATH: RXN00055
KEGG: R02424, R02425
METACYC: ALLANTOINASE-RXN
MXNREF: MNXR55024
RHEA: 17029, 17030, 17031, 17032, 30819, 30820, 30821, 30822
SEED: rxn01748
UPA: UCR02425, UER00653
- H2O + 2 H(+) + allantoate => CO(2) + NH4(+) + (S)-2-ureidoglycine in the intracellular. 2 H(+) + 1 H2O + 1 allantoate = 1 CO(2) + 1 NH4(+) + 1 (S)-2-ureidoglycine (EC 3.5.3.9), no gene assigned. KEGG R02423. BRENDA: BR26110
KEGG: R02423
METACYC: ALLANTOATE-DEIMINASE-RXN
MXNREF: MNXR56553
RHEA: 27485, 27486, 27487, 27488
SEED: rxn01747
UPA: UCR02423
- H2O + (S)-2-ureidoglycine => NH4(+) + (-)-ureidoglycolate in the intracellular. 1 H2O + 1 (S)-2-ureidoglycine = 1 NH4(+) + 1 (-)-ureidoglycolate (EC 3.5.3.-, 3.5.3.9), no gene assigned. KEGG R05554. KEGG: R05554
METACYC: URUR-RXN
MXNREF: MNXR59879
RHEA: 25241, 25242, 25243, 25244
SEED: rxn03842
UPA: UCR05554
- glyoxylate + urea <=> (-)-ureidoglycolate in the intracellular. 1 urea + 1 glyoxylate = 1 (-)-ureidoglycolate (EC 4.3.2.3), no gene assigned. KEGG R00776. BIOPATH: RXN00513
BRENDA: BR3433, BS18996
KEGG: R00776
METACYC: UREIDOGLYCOLATE-LYASE-RXN
MXNREF: MNXR5684
RHEA: 11304, 11305, 11306, 11307
SEED: rxn00562
- H2O + allantoate => urea + (-)-ureidoglycolate in the intracellular. 1 H2O + 1 allantoate = 1 urea + 1 (-)-ureidoglycolate (EC 3.5.3.4), no gene assigned. KEGG R02422. BIGG: ALLTAH, ALLTAHr
BIOPATH: RXN01269
BRENDA: BR19262
KEGG: R02422
METACYC: ALLANTOICASE-RXN
MXNREF: MNXR665
RHEA: 11016, 11017, 11018, 11019
SEED: rxn01746
UPA: UCR02422, UER00654

Subsystem: Purine metabolism